Organism: Theobroma cacao

Inferred computationally, by protein orthology, from the curated rice pathway; names of forms and residue numbers follow that pathway's proteins.

Steps, following the curated links (steps without a link are placed after those that make their inputs):

Step 1. Conversion of L-Phe into phenylpyruvate utilizing 2-oxo-glutarate
Inputs: L-Phe + 2OG
Outputs: L-Glu + phenylpyruvate
Location: cytosol
Where:
  L-Phe = L-phenylalanine zwitterion
  2OG = 2-oxoglutarate(2-)
  L-Glu = L-glutamate(1-)
  phenylpyruvate = keto-phenylpyruvic acid

Step 2. Conversion of cytosolic phenylpyruvate into phenylacetaldehyde
Inputs: phenylpyruvate
Outputs: CO2 + Phenylacetaldehyde
Location: cytosol
Enzyme or catalyst: Homologues of PDC2, phenylpyruvate decarboxylase activity (EC 4.1.1.43)
Where:
  Homologues of PDC2 = any of TCM_021652, TCM_021653, TCM_042172, TCM_021650, TCM_021649
Follows, from another pathway: aromatic amino acid transferase
Next: step 3

Step 3. Conversion of cytosolic phenylacetaldehyde into phenylethanol
Inputs: Phenylacetaldehyde + NADH
Outputs: NAD+ + 2-phenylethanol
Location: cytosol
Enzyme or catalyst: ADH, alcohol dehydrogenase (NAD+) activity (EC 1.1.1.1)
Where:
  ADH = any of TCM_035427, TCM_003851

Genes (7): TCM_003851, TCM_021649, TCM_021650, TCM_021652, TCM_021653, TCM_035427, TCM_042172

Name of the pathway: Phenylalanine degradation III
Plant Reactome R-TCA-1119267; GO: L-phenylalanine catabolic process (GO:0006559)

Parent pathway: Amino acid catabolism